Pathway: Oxidative phosphorylation - Staphylococcus devriesei
KEGG pathway sdev00190
Organism: Staphylococcus devriesei (Prokaryotes > Bacteria > Bacilli > Staphylococcus)
The steps and any description are KEGG's general ones. This genome's genes are matched to them by orthology.
Class: Metabolism > Energy metabolism

## Reactions
Succinate + Quinone => Fumarate + Hydroquinone. Quinone + Succinate <=> Hydroquinone + Fumarate (R02164, EC 1.3.5.1). Catalysed by succinate dehydrogenase flavoprotein subunit: sdhA (Q2T90_10880); succinate dehydrogenase iron-sulfur subunit: sdhB (Q2T90_10885); succinate dehydrogenase cytochrome b subunit: Q2T90_10875.

## Other genes on the map
Q2T90_09965: NAD(P)/FAD-dependent oxidoreductase [K03885; EC 1.6.5.9]
Q2T90_09950: NAD(P)/FAD-dependent oxidoreductase [K03885; EC 1.6.5.9]
cyoE (Q2T90_10765): heme o synthase [K02257; EC 2.5.1.141]
Q2T90_10760: heme A synthase [K02259; EC 1.17.99.9]
qoxD (Q2T90_10475): cytochrome aa3 quinol oxidase subunit IV [K02829; EC 7.1.1.5]
qoxC (Q2T90_10480): cytochrome aa3 quinol oxidase subunit III [K02828; EC 7.1.1.5]
qoxB (Q2T90_10485): cytochrome aa3 quinol oxidase subunit I [K02827; EC 7.1.1.5]
qoxA (Q2T90_10490): cytochrome aa3 quinol oxidase subunit II [K02826; EC 7.1.1.5]
Q2T90_10615: cytochrome ubiquinol oxidase subunit I [K00425; EC 7.1.1.7]
Q2T90_10620: cytochrome d ubiquinol oxidase subunit II [K00426; EC 7.1.1.7]
atpA (Q2T90_03250): F0F1 ATP synthase subunit alpha [K02111; EC 7.1.2.2, 7.2.2.1]
atpD (Q2T90_03240): F0F1 ATP synthase subunit beta [K02112; EC 7.1.2.2, 7.2.2.1]
atpG (Q2T90_03245): ATP synthase F1 subunit gamma [K02115]
Q2T90_03255: F0F1 ATP synthase subunit delta [K02113]
Q2T90_03235: F0F1 ATP synthase subunit epsilon [K02114]
atpB (Q2T90_03270): F0F1 ATP synthase subunit A [K02108]
Q2T90_03260: F0F1 ATP synthase subunit B [K02109]
atpE (Q2T90_03265): F0F1 ATP synthase subunit C [K02110]
Q2T90_02700: manganese-dependent inorganic pyrophosphatase [K15986; EC 3.6.1.1]
Q2T90_04875: RNA degradosome polyphosphate kinase [K00937; EC 2.7.4.1]

## Modules complete in this genome
Cytochrome aa3-600 menaquinol oxidase (M00416)
F-type ATPase, prokaryotes and chloroplasts (M00157)
